Chlorocyclohexane and chlorobenzene degradation - Filimonas lacunae
KEGG pathway fln00361
Organism: Filimonas lacunae (Prokaryotes > Bacteria > Bacteroidota > Filimonas)
Projected from a reference pathway through KEGG orthologs, so not all of it need apply to this organism.
Class: Metabolism > Xenobiotics biodegradation and metabolism

Reactions:
2,5-Dichloro-carboxymethylenebut-2-en-4-olide => 2,5-Dichloro-4-oxohex-2-enedioate. 2,5-Dichloro-carboxymethylenebut-2-en-4-olide + H2O <=> 2,5-Dichloro-4-oxohex-2-enedioate (R06835, EC 3.1.1.45). Catalysed by carboxymethylenebutenolidase: FLA_1929.
cis-2-Chloro-4-carboxymethylenebut-2-en-1,4-olide => 2-Chloromaleylacetate. cis-2-Chloro-4-carboxymethylenebut-2-en-1,4-olide + H2O <=> 2-Chloromaleylacetate (R05511, EC 3.1.1.45). Catalysed by carboxymethylenebutenolidase: FLA_1929.
trans-4-Carboxymethylenebut-2-en-4-olide => 2-Maleylacetate. trans-4-Carboxymethylenebut-2-en-4-olide + H2O <=> 2-Maleylacetate (R06838, EC 3.1.1.45). Catalysed by carboxymethylenebutenolidase: FLA_1929.
cis-4-Carboxymethylenebut-2-en-4-olide => 2-Maleylacetate. cis-4-Carboxymethylenebut-2-en-4-olide + H2O <=> 2-Maleylacetate (R03893, EC 3.1.1.45). Catalysed by carboxymethylenebutenolidase: FLA_1929.
Protoanemonin => cis-Acetylacrylate. Protoanemonin + H2O <=> cis-Acetylacrylate (R05510, EC 3.1.1.45). Catalysed by carboxymethylenebutenolidase: FLA_1929.
2,3,5-Trichlorodienelactone => 2,3,5-Trichloromaleylacetate. 2,3,5-Trichlorodienelactone + H2O <=> 2,3,5-Trichloromaleylacetate (R09136, EC 3.1.1.45). Catalysed by carboxymethylenebutenolidase: FLA_1929.
